Metabolic network rhea_BACSU of Bacillus subtilis (strain 168): one group of reactions.

- NADPH--hemoprotein reductase: 2 oxidized [cytochrome P450] + NADPH <=> 2 reduced [cytochrome P450] + NADP(+) [generic compartment 1]. Genes: cypB or cypD
- NADPH dehydrogenase: AH2 + NADP(+) <=> NADPH + A [generic compartment 1]. Genes: yqjM

Group: Oxidoreductases: acting on NADH or NADPH (EC 1.6)
